Organism: Candidatus Tremblayella phenacoccinincola. Proteins placed by automatic annotation (unreviewed entries).

Sub-pathway: L-histidine from 5-phospho-alpha-D-ribose 1-diphosphate
Step 1 of 9: ATP phosphoribosyltransferase (EC 2.4.2.17). Genes: hisG_A (TPPER_00097, A0A2G0V740)
  1-(5-phospho-beta-D-ribosyl)-ATP + diphosphate = 5-phospho-alpha-D-ribose 1-diphosphate + ATP [RHEA:18473]
Step 3 of 9: phosphoribosyl-AMP cyclohydrolase (EC 3.5.4.19). Genes: hisI_B (TPPER_00174, A0A2G0V6Y4)
  1-(5-phospho-beta-D-ribosyl)-5'-AMP + H2O = 1-(5-phospho-beta-D-ribosyl)-5-[(5-phospho-beta-D-ribosylamino)methylideneamino]imidazole-4-carboxamide [RHEA:20049]
Step 4 of 9: 1-(5-phosphoribosyl)-5-[(5-phosphoribosylamino)methylideneamino]imidazole-4-carboxamide isomerase (EC 5.3.1.16). Genes: hisA (TPPER_00176, A0A2G0V6Z0)
  1-(5-phospho-beta-D-ribosyl)-5-[(5-phospho-beta-D-ribosylamino)methylideneamino]imidazole-4-carboxamide = 5-[(5-phospho-1-deoxy-D-ribulos-1-ylimino)methylamino]-1-(5-phospho-beta-D-ribosyl)imidazole-4-carboxamide [RHEA:15469]
Step 5 of 9: imidazole glycerol-phosphate synthase (EC 4.3.2.10). Genes: hisF (TPPER_00175, A0A2G0V6X8)
  5-[(5-phospho-1-deoxy-D-ribulos-1-ylimino)methylamino]-1-(5-phospho-beta-D-ribosyl)imidazole-4-carboxamide + L-glutamine = D-erythro-1-(imidazol-4-yl)glycerol 3-phosphate + 5-amino-1-(5-phospho-beta-D-ribosyl)imidazole-4-carboxamide + L-glutamate + H(+) [RHEA:24793]
Step 5 of 9: imidazole glycerol-phosphate synthase (EC 4.3.2.10); glutaminase (EC 3.5.1.2). Genes: hisH (TPPER_00177, A0A2G0V6Z5)
  5-[(5-phospho-1-deoxy-D-ribulos-1-ylimino)methylamino]-1-(5-phospho-beta-D-ribosyl)imidazole-4-carboxamide + L-glutamine = D-erythro-1-(imidazol-4-yl)glycerol 3-phosphate + 5-amino-1-(5-phospho-beta-D-ribosyl)imidazole-4-carboxamide + L-glutamate + H(+) [RHEA:24793]
  L-glutamine + H2O = L-glutamate + NH4(+) [RHEA:15889]
Step 6 of 9: imidazoleglycerol-phosphate dehydratase (EC 4.2.1.19). Genes: hisB_B (TPPER_00178, A0A2G0V6Y9)
  D-erythro-1-(imidazol-4-yl)glycerol 3-phosphate = 3-(imidazol-4-yl)-2-oxopropyl phosphate + H2O [RHEA:11040]

Pathway: L-histidine biosynthesis (amino-acid biosynthesis) in Candidatus Tremblayella phenacoccinincola.
